DNA replication in Aspergillus luchuensis

Class: Genetic information processing. Proteins placed by automatic annotation (unreviewed entries).

Member: ribonucleoside-diphosphate reductase (EC 1.17.4.1). Genes: RNR1 (AKAW2_51140A, A0A7R7X0F2)
  a 2'-deoxyribonucleoside 5'-diphosphate + [thioredoxin]-disulfide + H2O = a ribonucleoside 5'-diphosphate + [thioredoxin]-dithiol [RHEA:23252]
